tRNA modification in Polaribacter MED152

Genome GCF_000152945.2 (Bacteroidota); 34 of 67 orthologous groups present.

- DusA, tRNA-dihydrouridine synthase (COG0042; EC 1.3.1.91): MED152_RS10735 (WP_015481906.1, 333 aa)
- MiaA, tRNA A37 N6-isopentenylltransferase MiaA (COG0324; EC 2.5.1.75): MED152_RS01415 (WP_015480060.1, 308 aa)
- MiaB, tRNA A37 methylthiotransferase MiaB (COG0621; EC 2.8.4.3): MED152_RS01275 (WP_015480031.1, 444 aa), MED152_RS03915 (WP_015480561.1, 451 aa), MED152_RS11100 (WP_015481980.1, 484 aa)
- MiaE, tRNA isopentenyl-2-thiomethyl-A37 hydroxylase MiaE (COG4445): MED152_RS03040 (WP_015480384.1, 193 aa)
- TsaB, tRNA A37 threonylcarbamoyladenosine modification protein TsaB (COG1214): MED152_RS06715 (WP_015481105.1, 228 aa)
- TsaC, tRNA A37 threonylcarbamoyladenosine synthetase subunit TsaC/SUA5/YrdC (COG0009; EC 2.7.7.87): MED152_RS00660 (WP_015479909.1, 206 aa), MED152_RS09990 (WP_015481758.1, 318 aa)
- TsaD, tRNA A37 threonylcarbamoyltransferase TsaD (COG0533; EC 2.3.1.234): MED152_RS03290 (WP_015480435.1, 341 aa)
- TsaE, tRNA A37 threonylcarbamoyladenosine biosynthesis protein TsaE (COG0802): MED152_RS02265 (WP_015480230.1, 135 aa)
- TrmB, tRNA G46 N7-methylase TrmB (COG0220; EC 2.1.1.33): MED152_RS09290 (WP_015481613.1, 223 aa)
- TrmD, tRNA G37 N-methylase TrmD (COG0336; EC 2.1.1.228): MED152_RS04280 (WP_015480634.1, 225 aa)
- MnmA, tRNA U34 2-thiouridine synthase MnmA/TrmU, contains the PP-loop ATPase domain (COG0482; EC 2.8.1.13): MED152_RS01240 (WP_015480024.1, 395 aa)
- MnmC, tRNA U34 5-methylaminomethyl-2-thiouridine-forming methyltransferase MnmC (COG4121; EC 2.1.1.61): MED152_RS11850 (WP_015482129.1, 223 aa)
- MnmE, tRNA U34 5-carboxymethylaminomethyl modifying GTPase MnmE/TrmE (COG0486): MED152_RS03075 (WP_041383337.1, 462 aa)
- MnmG, tRNA U34 5-carboxymethylaminomethyl modifying enzyme MnmG/GidA (COG0445): MED152_RS08785 (WP_015481514.1, 625 aa)
- PcnB, tRNA nucleotidyltransferase/poly(A) polymerase (COG0617; EC 2.7.7.72): MED152_RS04025 (WP_015480584.1, 470 aa)
- QueA, S-adenosylmethionine:tRNA-ribosyltransferase-isomerase (queuine synthetase) (COG0809; EC 2.4.99.17): MED152_RS07115 (WP_015481184.1, 349 aa)
- QueD, 6-pyruvoyl-tetrahydropterin synthase (COG0720; EC 4.1.2.50): MED152_RS03575 (WP_015480492.1, 137 aa), MED152_RS09240 (WP_015481603.1, 149 aa)
- QueE, 7-carboxy-7-deazaguanine synthase NrdG/QueE (COG0602; EC:4.3.99.3): MED152_RS00015 (WP_015479783.1, 209 aa)
- SpoU, tRNA G18 (ribose-2'-O)-methylase SpoU (COG0566; EC 2.1.1.34): MED152_RS01940 (WP_015480165.1, 264 aa), MED152_RS02285 (WP_015480234.1, 229 aa), MED152_RS04175 (WP_015480614.1, 171 aa), MED152_RS08860 (WP_015481528.1, 152 aa), MED152_RS08870 (WP_015481530.1, 177 aa), MED152_RS10950 (WP_015481951.1, 242 aa), MED152_RS12255 (WP_015482211.1, 248 aa)
- TadA, tRNA(Arg) A34 adenosine deaminase TadA (COG0590; EC 3.5.4.33): MED152_RS06590 (WP_015481080.1, 149 aa)
- RluF, tRNA(Tyr)-35 pseudouridylate synthase RluF (COG1187): MED152_RS03425 (WP_015480462.1, 296 aa), MED152_RS08710 (WP_015481498.1, 189 aa), MED152_RS11235 (WP_015482007.1, 282 aa)
- Tgt, Queuine/archaeosine tRNA-ribosyltransferase (COG0343; EC 2.4.2.29): MED152_RS03420 (WP_015480461.1, 376 aa)
- TilS, tRNA(Ile)-lysidine synthase TilS/MesJ or tRNA-C32 2-thiocytidine synthase TtcA (COG0037; EC 6.3.4.19;EC 2.8.1.-): MED152_RS01900 (WP_015480157.1, 265 aa), MED152_RS09875 (WP_015481735.1, 436 aa)
- Trm4, tRNA-C34 or C48 C5-methylase Trm4/Trm9 (COG0144; EC:2.1.1.229;EC 2.1.1.-): MED152_RS03345 (WP_015480446.1, 404 aa)
- TrmA, tRNA/tmRNA/rRNA uracil-C5-methylase, TrmA/RlmC/RlmD family (COG2265; EC 2.1.1.35;EC 2.1.1.189;EC 2.1.1.190): MED152_RS00855 (WP_015479949.1, 483 aa), MED152_RS04660 (WP_015480712.1, 391 aa)
- Dcm, tRNA-C38 C5-methylase DNMT2/TRDMT1 (COG0270; EC 2.1.1.204): MED152_RS07350 (WP_015481231.1, 583 aa)
- CmoB, tRNA-U34 carboxymethyltransferase CmoB (COG0500; EC 2.5.1.-): MED152_RS10450 (WP_015481850.1, 192 aa), MED152_RS12545 (WP_015482268.1, 223 aa)
- CmoM, tRNA-U34 5-carboxymethoxyuridine methylase CmoM (COG2227; EC:2.1.1.-): MED152_RS08585 (WP_015481473.1, 236 aa), MED152_RS08790 (WP_015481515.1, 286 aa)
- TapT, tRNA-U47 aminocarboxypropyltransferase TapT (COG1187; EC:2.5.1.25): MED152_RS03425 (WP_015480462.1, 296 aa), MED152_RS08710 (WP_015481498.1, 189 aa), MED152_RS11235 (WP_015482007.1, 282 aa)
- TrmN6, tRNA1(Val) A37 N6-methylase TrmN6 (COG4123; EC 2.1.1.223): MED152_RS11665 (WP_015482092.1, 222 aa)
- TrmR, tRNA 5-hydroxyU34 O-methylase TrmR/YrrM (COG4122; EC 2.1.1.-): MED152_RS08840 (WP_015481524.1, 214 aa)
- Trm14, tRNA-G6 N2-methylase Trm14 (COG0116; EC 2.1.1.256): MED152_RS02395 (WP_015480256.1, 389 aa)
- TruA, tRNA-U38,U39,U40 pseudouridine synthase TruA (COG0101; EC 5.4.99.12): MED152_RS05760 (WP_015480922.1, 260 aa), MED152_RS11335 (WP_015482026.1, 241 aa)
- TruB, tRNA-U55 pseudouridine synthase TruB (COG0130; EC 5.4.99.25): MED152_RS09640 (WP_015481684.1, 231 aa)
Not found in this genome: TcdA (COG1179), Bud32 (COG3642), Pcc1 (COG2892), Trm11 (COG1041), QueC (COG0603), QueFC (COG0780), QueG (COG1600), CCA1 (COG1746), Cgi121 (COG1617), Gcd14 (COG2519), Pus10 (COG1258), SEN2 (COG1676), SelU (COG2603), Tan1 (COG1818), Thg1 (COG4021), TiaS (COG1571), TmcA (COG1444), TmcAL (COG1323), Trl1 (COG5324), Trm5 (COG2520), Trm7 (COG0293), TrmFO (COG1206), TrmJ (COG0565), TrmK (COG2384), TrmL (COG0219), TrmO (COG1720), TrmY (COG1901), Trm1 (COG1867), Trm10 (COG2419), TruD (COG0585), Tyw1 (COG0731), Tyw3 (COG1590),  (COG2117)
